Aromatic amino acid biosynthesis in Candidatus Protofrankia datiscae Dg1

Genome GCF_000177615.2 (Actinomycetota); 16 of 23 orthologous groups present.

- AroG2, 3-deoxy-D-arabino-heptulosonate 7-phosphate (DAHP) synthase (COG3200; EC 2.5.1.54): FSYMDG_RS15515 (WP_013874349.1, 452 aa)
  D-erythrose 4-phosphate + phosphoenolpyruvate + H2O = 7-phospho-2-dehydro-3-deoxy-D-arabino-heptonate + phosphate
- AroB, 3-dehydroquinate synthetase (COG0337; EC 4.2.3.4): FSYMDG_RS16430 (WP_043606830.1, 364 aa)
  7-phospho-2-dehydro-3-deoxy-D-arabino-heptonate = 3-dehydroquinate + phosphate
- AroQ, 3-dehydroquinate dehydratase (COG0757; EC 4.2.1.10): FSYMDG_RS16425 (WP_013874520.1, 160 aa)
  3-dehydroquinate = 3-dehydroshikimate + H2O
- AroE, Shikimate 5-dehydrogenase (COG0169; EC 1.1.1.25): FSYMDG_RS23395 (WP_013874525.1, 355 aa)
  shikimate + NADP(+) = 3-dehydroshikimate + NADPH + H(+)
- AroK, Shikimate kinase (COG0703; EC 2.7.1.71): FSYMDG_RS16435 (WP_013874522.1, 229 aa)
  shikimate + ATP = 3-phosphoshikimate + ADP + H(+)
- AroA, 5-enolpyruvylshikimate-3-phosphate synthase (COG0128; EC 2.5.1.19): FSYMDG_RS04720 (WP_013872445.1, 440 aa)
  3-phosphoshikimate + phosphoenolpyruvate = 5-O-(1-carboxyvinyl)-3-phosphoshikimate + phosphate
- AroC, Chorismate synthase (COG0082; EC 4.2.3.5): FSYMDG_RS16440 (WP_013874523.1, 411 aa)
  5-O-(1-carboxyvinyl)-3-phosphoshikimate = chorismate + phosphate
- PheA, Chorismate mutase (COG1605; EC 5.4.99.5): FSYMDG_RS04345 (WP_013872373.1, 94 aa)
  chorismate = prephenate
- PheA2, Prephenate dehydratase (COG0077; EC 4.2.1.51): FSYMDG_RS01160 (WP_013871797.1, 316 aa)
  prephenate + H(+) = 3-phenylpyruvate + CO2 + H2O
- TyrA, Prephenate dehydrogenase (COG0287; EC 1.3.1.12): FSYMDG_RS08750 (WP_013873190.1, 415 aa)
  prephenate + NAD(+) = 3-(4-hydroxyphenyl)pyruvate + CO2 + NADH
- TrpE, Anthranilate/para-aminobenzoate synthases component I (COG0147): FSYMDG_RS12635 (WP_131772530.1, 348 aa), FSYMDG_RS13925 (WP_013874063.1, 502 aa)
- PabA, Anthranilate/para-aminobenzoate synthase component II (glutamine amidotransferase) (COG0512): FSYMDG_RS00910 (WP_013871748.1, 215 aa)
- TrpD, Anthranilate phosphoribosyltransferase glycosyltransferase domain (COG0547; EC 2.4.2.18): FSYMDG_RS15725 (WP_013874390.1, 380 aa)
  N-(5-phospho-beta-D-ribosyl)anthranilate + diphosphate = 5-phospho-alpha-D-ribose 1-diphosphate + anthranilate
- TrpC, Indole-3-glycerol phosphate synthase (COG0134; EC 4.1.1.48): FSYMDG_RS13915 (WP_013874061.1, 268 aa)
  1-(2-carboxyphenylamino)-1-deoxy-D-ribulose 5-phosphate + H(+) = (1S,2R)-1-C-(indol-3-yl)glycerol 3-phosphate + CO2 + H2O
- TrpA, Tryptophan synthase alpha chain (COG0159; EC 4.2.1.20): FSYMDG_RS13905 (WP_013874059.1, 292 aa)
  (1S,2R)-1-C-(indol-3-yl)glycerol 3-phosphate + L-serine = D-glyceraldehyde 3-phosphate + L-tryptophan + H2O
- TrpB, Tryptophan synthase beta chain (COG0133; EC 4.2.1.20): FSYMDG_RS13910 (WP_241245640.1, 396 aa)
  (1S,2R)-1-C-(indol-3-yl)glycerol 3-phosphate + L-serine = D-glyceraldehyde 3-phosphate + L-tryptophan + H2O
Not found in this genome: AroGA (COG2876), AroG1 (COG0722), AroD (COG0710), AroK2 (COG1685), AroH (COG4401), TrpF (COG0135), TrpB2 (COG1350)
